Terpenoid backbone biosynthesis - Candidatus Brocadia sp. Ega_18-Q3-R5-49_MAXAC.112v2
KEGG pathway broc00900
Organism: Candidatus Brocadia sp. Ega_18-Q3-R5-49_MAXAC.112v2 (Prokaryotes > Bacteria > Planctomycetota > Brocadia)
Derived from the reference map by orthology, which does not show that the pathway is active here.
Class: Metabolism > Metabolism of terpenoids and polyketides

[C5 isoprenoid biosynthesis, non-mevalonate pathway (module M00096, partly present)]
(1) D-Glyceraldehyde 3-phosphate + Pyruvate <=> 1-Deoxy-D-xylulose 5-phosphate. Reaction R05636. No gene is listed for this step.
(2) 1-Deoxy-D-xylulose 5-phosphate => 2-C-Methyl-D-erythritol 4-phosphate. 2-C-Methyl-D-erythritol 4-phosphate + NADP+ <=> 1-Deoxy-D-xylulose 5-phosphate + NADPH + H+ (R05688, EC 1.1.1.267). Catalysed by 1-deoxy-D-xylulose-5-phosphate reductoisomerase: IPI25_13915.
(3) 2-C-Methyl-D-erythritol 4-phosphate => 4-(Cytidine 5'-diphospho)-2-C-methyl-D-erythritol. 2-C-Methyl-D-erythritol 4-phosphate + CTP <=> 4-(Cytidine 5'-diphospho)-2-C-methyl-D-erythritol + Diphosphate (R05633, EC 2.7.7.60). Catalysed by 2-C-methyl-D-erythritol 4-phosphate cytidylyltransferase: ispD (IPI25_09810).
(4) 4-(Cytidine 5'-diphospho)-2-C-methyl-D-erythritol => 2-Phospho-4-(cytidine 5'-diphospho)-2-C-methyl-D-erythritol. 4-(Cytidine 5'-diphospho)-2-C-methyl-D-erythritol + ATP <=> 2-Phospho-4-(cytidine 5'-diphospho)-2-C-methyl-D-erythritol + ADP (R05634, EC 2.7.1.148). Catalysed by 4-diphosphocytidyl-2-C-methyl-D-erythritol kinase: ispE (IPI25_11575).
(5) 2-Phospho-4-(cytidine 5'-diphospho)-2-C-methyl-D-erythritol => 2-C-Methyl-D-erythritol 2,4-cyclodiphosphate. Reaction R05637. No gene is listed for this step.
(6) 2-C-Methyl-D-erythritol 2,4-cyclodiphosphate => 1-Hydroxy-2-methyl-2-butenyl 4-diphosphate. 2-C-Methyl-D-erythritol 2,4-cyclodiphosphate + 2 Reduced ferredoxin <=> 1-Hydroxy-2-methyl-2-butenyl 4-diphosphate + H2O + 2 Oxidized ferredoxin (R08689, EC 1.17.7.1). Catalysed by (E)-4-hydroxy-3-methylbut-2-enyl-diphosphate synthase: ispG (IPI25_13910). Alternatively: 1-Hydroxy-2-methyl-2-butenyl 4-diphosphate + H2O + Oxidized flavodoxin <=> 2-C-Methyl-D-erythritol 2,4-cyclodiphosphate + Reduced flavodoxin (R10859, EC 1.17.7.3). Catalysed by (E)-4-hydroxy-3-methylbut-2-enyl-diphosphate synthase: ispG.
(7) 1-Hydroxy-2-methyl-2-butenyl 4-diphosphate => Isopentenyl diphosphate. Reaction R05884. No gene is listed for this step.
(8) Isopentenyl diphosphate <=> Dimethylallyl diphosphate. Reaction R01123. No gene is listed for this step.

[C10-C20 isoprenoid biosynthesis, bacteria (module M00364, partly present)]
(1) Dimethylallyl diphosphate + Isopentenyl diphosphate => Geranyl diphosphate. Dimethylallyl diphosphate + Isopentenyl diphosphate <=> Diphosphate + Geranyl diphosphate (R01658, EC 2.5.1.1). Catalysed by geranylgeranyl diphosphate synthase, type I: IPI25_04715.
(2) Geranyl diphosphate + Isopentenyl diphosphate => trans,trans-Farnesyl diphosphate. Geranyl diphosphate + Isopentenyl diphosphate <=> Diphosphate + trans,trans-Farnesyl diphosphate (R02003, EC 2.5.1.10). Catalysed by geranylgeranyl diphosphate synthase, type I: IPI25_04715.
(3) trans,trans-Farnesyl diphosphate + Isopentenyl diphosphate => Geranylgeranyl diphosphate. trans,trans-Farnesyl diphosphate + Isopentenyl diphosphate <=> Diphosphate + Geranylgeranyl diphosphate (R02061, EC 2.5.1.29). Catalysed by geranylgeranyl diphosphate synthase, type I: IPI25_04715.

[Further reactions]
* trans-Anhydromevalonate 5-phosphate => Isopentenyl phosphate. trans-Anhydromevalonate 5-phosphate <=> Isopentenyl phosphate + CO2 (R12895, EC 4.1.1.126). Catalysed by flavin prenyltransferase: IPI25_07445.
* trans,trans-Farnesyl diphosphate => di-trans,poly-cis-Undecaprenyl diphosphate. trans,trans-Farnesyl diphosphate + 8 Isopentenyl diphosphate <=> di-trans,poly-cis-Undecaprenyl diphosphate + 8 Diphosphate (R06447, EC 2.5.1.31). Catalysed by undecaprenyl diphosphate synthase: IPI25_03265.
* trans,trans-Farnesyl diphosphate => all-trans-Octaprenyl diphosphate. trans,trans-Farnesyl diphosphate + 5 Isopentenyl diphosphate <=> all-trans-Octaprenyl diphosphate + 5 Diphosphate (R09248, EC 2.5.1.90). Catalysed by octaprenyl-diphosphate synthase: IPI25_06445.
* S-Farnesyl protein => Protein C-terminal S-farnesyl-L-cysteine. S-Farnesyl protein + H2O <=> Protein C-terminal S-farnesyl-L-cysteine + Peptide (R09845, EC 3.4.24.84). Catalysed by STE24 endopeptidase: IPI25_08590.
